One subsystem of EMBL GEMs Paeniglutamicibacter antarcticus W2, a genome-scale metabolic model of Paeniglutamicibacter antarcticus W2: 7 reactions and 6 genes.
The model file names no subsystems; reactions are grouped by the subsystem or pathway that their identifiers have in BiGG, VMH, KEGG or MetaCyc, so a group may be only a fragment of its pathway.

reaction | equation | compartment | EC | gene rule | PMID
Isocitrate lyase | Isocitrate → Glyoxylate + Succinate | cytosol | 4.1.3.1 | WP_068735939.1 | -
Malate synthase | Acetyl-CoA + Glyoxylate + H2O → CoA + H+ + L-Malate | cytosol | 2.3.3.9 | WP_068735937.1 | -
Malic enzyme (NAD) | L-Malate + NAD+ → CO2 + NADH + Pyruvate | cytosol | 1.1.1.39 | WP_068734039.1 | -
Malic enzyme (NADP) | L-Malate + NADP+ → CO2 + NADPH + Pyruvate | cytosol | 1.1.1.40 | WP_068734039.1 | -
Inorganic diphosphatase | H2O + Diphosphate → H+ + 2 Phosphate | cytosol | 3.6.1.1 | WP_068735446.1 or WP_068736886.1 | -
Inorganic triphosphatase | H2O + Inorganic triphosphate → H+ + Phosphate + Diphosphate | cytosol | 3.6.1.25 | WP_068736886.1 | -
Phosphoenolpyruvate carboxykinase | ATP + Oxaloacetate → ADP + CO2 + Phosphoenolpyruvate | cytosol | 4.1.1.49 | WP_068737299.1 | -

Subsystem: Anaplerotic Reactions